TRNA-queuosine biosynthesis in Thermosulfurimonas marina

Class: tRNA modification. Proteins placed by automatic annotation (unreviewed entries).

Member: preQ1 synthase (EC 1.7.1.13). Genes: queF (FVE67_03615, A0A6H1WS06)
  7-aminomethyl-7-carbaguanine + 2 NADP(+) = 7-cyano-7-carbaguanine + 2 NADPH + 3 H(+) [RHEA:13409]
Member: tRNA-guanosine(34) preQ1 transglycosylase (EC 2.4.2.29). Genes: tgt (FVE67_01565, A0A6H1WQU5)
  7-aminomethyl-7-carbaguanine + guanosine(34) in tRNA = 7-aminomethyl-7-carbaguanosine(34) in tRNA + guanine [RHEA:24104]
Member: S-adenosylmethionine:tRNA ribosyltransferase-isomerase (EC 2.4.99.17). Genes: queA (FVE67_07635, A0A6H1WTY9)
  7-aminomethyl-7-carbaguanosine(34) in tRNA + S-adenosyl-L-methionine = epoxyqueuosine(34) in tRNA + adenine + L-methionine + 2 H(+) [RHEA:32155]
Member: epoxyqueuosine reductase (EC 1.17.99.6). Genes: queH (FVE67_05165, A0A6H1WSM9)
  epoxyqueuosine(34) in tRNA + AH2 = queuosine(34) in tRNA + A + H2O [RHEA:32159]
